# Solute transport > channels > VIC superfamily > cyclic nucleotide-gated cation channel (CNGC-type)

Organism: Arabidopsis thaliana
Source: MapMan bin assignment (Mercator4 X4, Ensembl Plants 39)

Genes assigned to this bin (16):
- CNBT1 (cyclic nucleotide-binding transporter 1)
- CNGC10 (cyclic nucleotide gated channel 10)
- CNGC11 (cyclic nucleotide-gated channels)
- CNGC12 (cyclic nucleotide-gated channel 12)
- CNGC13 (cyclic nucleotide-gated channel 13)
- CNGC14 (cyclic nucleotide-gated channel 14)
- CNGC15 (cyclic nucleotide-gated channel 15)
- CNGC19 (cyclic nucleotide gated channel 19)
- CNGC3 (cyclic nucleotide gated channel 3)
- CNGC4 (cyclic nucleotide-gated cation channel 4)
- CNGC5 (cyclic nucleotide gated channel 5)
- CNGC6 (cyclic nucleotide-gated channel 6)
- CNGC7 (cyclic nucleotide gated channel 7)
- CNGC8 (cyclic nucleotide gated channel 8)
- CNGC9 (cyclic nucleotide gated channel 9)
- DND1 (Cyclic nucleotide-regulated ion channel family protein)

Identifier: 24.3.2.4
Parent bin: Solute transport > channels > VIC superfamily
